Tricarboxylic acid cycle in Neomesorhizobium albiziae

Class: Carbohydrate metabolism. Proteins placed by automatic annotation (unreviewed entries).

Sub-pathway: isocitrate from oxaloacetate
Step 1 of 2: citrate synthase (unknown stereospecificity) (EC 2.3.3.16); citrate (Si)-synthase (EC 2.3.3.1). Genes: SAMN04488498_11165 (A0A1I4BTG7)
  oxaloacetate + acetyl-CoA + H2O = citrate + CoA + H(+) [RHEA:16845]
Step 2 of 2: aconitate hydratase (EC 4.2.1.3); 2-methylisocitrate dehydratase (EC 4.2.1.99). Genes: SAMN04488498_104171 (A0A1I3Y381)
  citrate = D-threo-isocitrate [RHEA:10336]
  (2S,3R)-3-hydroxybutane-1,2,3-tricarboxylate = 2-methyl-cis-aconitate + H2O [RHEA:17941]

Sub-pathway: succinate from succinyl-CoA (ligase route)
Step 1 of 1: succinate--CoA ligase (ADP-forming) (EC 6.2.1.5); succinate--CoA ligase (GDP-forming) (EC 6.2.1.4). Genes: sucD (SAMN04488498_104113, A0A1I3Y131)
  succinate + ATP + CoA = succinyl-CoA + ADP + phosphate [RHEA:17661]
  GTP + succinate + CoA = succinyl-CoA + GDP + phosphate [RHEA:22120]
Step 1 of 1: succinate--CoA ligase (ADP-forming) (EC 6.2.1.5); succinate--CoA ligase (GDP-forming) (EC 6.2.1.4); malate--CoA ligase (EC 6.2.1.9). Genes: sucC (SAMN04488498_104115, A0A1I3Y144)
  succinate + ATP + CoA = succinyl-CoA + ADP + phosphate [RHEA:17661]
  GTP + succinate + CoA = succinyl-CoA + GDP + phosphate [RHEA:22120]
  (S)-malate + ATP + CoA = (S)-malyl-CoA + ADP + phosphate [RHEA:26193]

Sub-pathway: fumarate from succinate (eukaryal route)
Step 1 of 1: succinate dehydrogenase (EC 1.3.5.1). Genes: SAMN04488498_10479 (A0A1I3XZL4), SAMN04488498_10480 (A0A1I3XZN5)
  a quinone + succinate = fumarate + a quinol [RHEA:40523]

Sub-pathway: (S)-malate from fumarate
Step 1 of 1: fumarate hydratase (EC 4.2.1.2). Genes: fumC (SAMN04488498_109147, A0A1I4B416)
  (S)-malate = fumarate + H2O [RHEA:12460]

Not placed at a step:
Other members. Genes: SAMN04488498_101514 (A0A1I3VIY8), SAMN04488498_101718 (A0A1I3VT31), SAMN04488498_10481 (A0A1I3XZP6), SAMN04488498_109142 (A0A1I4B2C0), SAMN04488498_109143 (A0A1I4B484)
